A KEGG organism pathway
Organism: Polynucleobacter yangtzensis (Prokaryotes > Bacteria > Betaproteobacteria > Polynucleobacter)
Projected from a reference pathway through KEGG orthologs, so not all of it need apply to this organism.

Reaction sequence 1 (genes listed for only part of it):
Step 1: Tetrahydrofolate <=> 5,10-Methylenetetrahydrofolate. 5,10-Methylenetetrahydrofolate + Glycine + H2O <=> Tetrahydrofolate + L-Serine (R00945, EC 2.1.2.1). Catalysed by glycine hydroxymethyltransferase: glyA1 (PKF023_02910).
Step 2: 5,10-Methylenetetrahydrofolate <=> 5,10-Methenyltetrahydrofolate. 5,10-Methylenetetrahydrofolate + NADP+ <=> 5,10-Methenyltetrahydrofolate + NADPH (R01220, EC 1.5.1.5). Catalysed by methylenetetrahydrofolate dehydrogenase (NADP+) / methenyltetrahydrofolate cyclohydrolase: folD (PKF023_07690).
Step 3: 5,10-Methenyltetrahydrofolate <=> 10-Formyltetrahydrofolate. 5,10-Methenyltetrahydrofolate + H2O <=> 10-Formyltetrahydrofolate + H+ (R01655, EC 3.5.4.9). Catalysed by methylenetetrahydrofolate dehydrogenase (NADP+) / methenyltetrahydrofolate cyclohydrolase: folD.
Step 4: 10-Formyltetrahydrofolate <=> Tetrahydrofolate. Reaction R00943. No gene is listed for this step.

Further reactions:
  5-Methyltetrahydrofolate <=> Tetrahydrofolate. 5-Methyltetrahydrofolate + L-Homocysteine <=> Tetrahydrofolate + L-Methionine (R00946, EC 2.1.1.13). Catalysed by 5-methyltetrahydrofolate--homocysteine methyltransferase: metH1 (PKF023_18330), metH2 (PKF023_18340).
  5,10-Methylenetetrahydrofolate <=> Dihydrofolate. dUMP + 5,10-Methylenetetrahydrofolate <=> Dihydrofolate + dTMP (R02101, EC 2.1.1.45). Catalysed by thymidylate synthase: thyA (PKF023_04290).
  Dihydrofolate <=> Tetrahydrofolate. Tetrahydrofolate + NAD+ <=> Dihydrofolate + NADH + H+ (R00936, EC 1.5.1.3). Catalysed by dihydrofolate reductase: folA (PKF023_04280).
  Dihydrofolate <=> Tetrahydrofolate. Tetrahydrofolate + NADP+ <=> Dihydrofolate + NADPH + H+ (R00939, EC 1.5.1.3). Catalysed by dihydrofolate reductase: folA.
  5,10-Methylenetetrahydrofolate => 5-Methyltetrahydrofolate. 5-Methyltetrahydrofolate + NAD+ <=> 5,10-Methylenetetrahydrofolate + NADH + H+ (R07168, EC 1.5.1.54). Catalysed by methylenetetrahydrofolate reductase (NADH): metF (PKF023_18540).
  5,10-Methenyltetrahydrofolate => Tetrahydrofolate. 5'-Phosphoribosylglycinamide + 5,10-Methenyltetrahydrofolate + H2O <=> 5'-Phosphoribosyl-N-formylglycinamide + Tetrahydrofolate (R04326, EC 2.1.2.2). Catalysed by phosphoribosylglycinamide formyltransferase 1: purN (PKF023_15880).
  10-Formyltetrahydrofolate => Tetrahydrofolate. 10-Formyltetrahydrofolate + H2O <=> Formate + Tetrahydrofolate (R00944, EC 3.5.1.10). Catalysed by formyltetrahydrofolate deformylase: purU (PKF023_11140).
  10-Formyltetrahydrofolate => Tetrahydrofolate. L-Methionyl-tRNA + 10-Formyltetrahydrofolate <=> Tetrahydrofolate + N-Formylmethionyl-tRNA (R03940, EC 2.1.2.9). Catalysed by methionyl-tRNA formyltransferase: PKF023_04790, fmt_2 (PKF023_19090).
  10-Formyltetrahydrofolate <=> Tetrahydrofolate. 10-Formyltetrahydrofolate + 5'-Phosphoribosylglycinamide <=> Tetrahydrofolate + 5'-Phosphoribosyl-N-formylglycinamide (R04325, EC 2.1.2.2). Catalysed by phosphoribosylglycinamide formyltransferase 1: purN.
  10-Formyltetrahydrofolate <=> Tetrahydrofolate. 10-Formyltetrahydrofolate + 1-(5'-Phosphoribosyl)-5-amino-4-imidazolecarboxamide <=> Tetrahydrofolate + 1-(5'-Phosphoribosyl)-5-formamido-4-imidazolecarboxamide (R04560, EC 2.1.2.3). Catalysed by phosphoribosylaminoimidazolecarboxamide formyltransferase / IMP cyclohydrolase: purH (PKF023_17310).
  Folate => Tetrahydrofolate. Tetrahydrofolate + 2 NAD+ <=> Folate + 2 NADH + 2 H+ (R00937, EC 1.5.1.3). Catalysed by dihydrofolate reductase: folA.
  Folate => Tetrahydrofolate. Tetrahydrofolate + 2 NADP+ <=> Folate + 2 NADPH + 2 H+ (R00940, EC 1.5.1.3). Catalysed by dihydrofolate reductase: folA.
  Folate <=> Dihydrofolate. Dihydrofolate + NAD+ <=> Folate + NADH + H+ (R02235, EC 1.5.1.3). Catalysed by dihydrofolate reductase: folA.
  Folate <=> Dihydrofolate. Dihydrofolate + NADP+ <=> Folate + NADPH + H+ (R02236, EC 1.5.1.3). Catalysed by dihydrofolate reductase: folA.

This pathway is One carbon pool by folate - Polynucleobacter yangtzensis.
KEGG pathway pyt00670
Class: Metabolism > Metabolism of cofactors and vitamins

Modules complete in this genome:
  Tetrahydrofolate biosynthesis, GTP => THF (M00126)
